# Ubiquinone and other terpenoid-quinone biosynthesis - Lactobacillus kullabergensis
KEGG pathway lkl00130
Organism: Lactobacillus kullabergensis (Prokaryotes > Bacteria > Bacilli > Lactobacillus)
Projected from a reference pathway through KEGG orthologs, so not all of it need apply to this organism.
Only part of this genome's gene assignments is listed here.
Class: Metabolism > Metabolism of cofactors and vitamins

Ubiquinone (UQ), also called coenzyme Q, and plastoquinone (PQ) are electron carriers in oxidative phosphorylation and photosynthesis, respectively. The quinoid nucleus of ubiquinone is derived from the shikimate pathway; 4-hydroxybenzoate is directly formed from chorismate in bacteria, while it can be formed from either chorismate or tyrosine in yeast. The following biosynthesis of terpenoid moiety involves reactions of prenylation, decarboxylation, and three hydroxylations alternating with three methylations. The order of these reactions are somewhat different between bacteria and yeast. Phylloquinone (vitamin K1), menaquinone (vitamin K2), and tocopherol (vitamin E) are fat-soluble vitamins. Phylloquinone is a compound present in all photosynthetic plants serving as a cofactor for photosystem I-mediated electron transport. Menaquinone is an obligatory component of the electron-transfer pathway in bacteria.

## Reactions
Phylloquinone => Phylloquinol. Phylloquinone + NADH + H+ <=> Phylloquinol + NAD+ (R03816, EC 1.6.5.2). Catalysed by NAD(P)H dehydrogenase (quinone): DKL58_02800.
Menaquinone => Menaquinol. Menaquinone + H+ + NADH <=> Menaquinol + NAD+ (R02964, EC 1.6.5.2). Catalysed by NAD(P)H dehydrogenase (quinone): DKL58_02800.
